Phenylalanine metabolism in Succinatimonas sp. UBA2849 & sp. CAG:777 (metagenomic species pangenome msp_0656)
Subsystem of Gut microbiome atlas model msp_0656, a genome-scale metabolic model of Succinatimonas sp. UBA2849 & sp. CAG:777 (metagenomic species pangenome msp_0656). It holds 6 reactions.
The model file names no subsystems; reactions are grouped by the subsystem or pathway that their identifiers have in BiGG, VMH, KEGG or MetaCyc, so a group may be only a fragment of its pathway.

1. L-Phenylalanine:2-oxoglutarate aminotransferase (rxn00493), EC 2.6.1.1, 2.6.1.1, 2.6.1.9, 2.6.1.5, 2.6.1.57, 2.6.1.58, 2.6.1.9
   2-Oxoglutarate + L-Phenylalanine ⇌ L-Glutamate + Phenylpyruvate  (cytosol)

2. Phenylpyruvate:oxygen oxidoreductase (hydroxylating,decarboxylating) (rxn00999), EC 1.13.11.27
   O2 + Phenylpyruvate → CO2 + 2-Hydroxyphenylacetate  (cytosol)

3. 4-hydroxy-2-oxopentanoate pyruvate-lyase (rxn00540), EC 4.1.3.39
   Pyruvate + Acetaldehyde ⇌ 4-Hydroxy-2-oxovalerate  (cytosol)

4. 2-phenylacetamide amidohydrolase (rxn01843), EC 3.5.1.4
   H2O + H+ + 2-Phenylacetamide ⇌ NH3 + PACT  (cytosol)

5. Phenylacetate:CoA ligase (rxn01842), EC 6.2.1.30
   ATP + CoA + PACT → PPi + AMP + Phenylacetyl-CoA  (cytosol)

6. (S)-3-hydroxyacyl-CoA:NAD+ oxidoreductase (rxn04750), EC 1.1.1.35
   NADH + H+ + 3-Oxoadipyl-CoA → NAD + (3S)-3-Hydroxyadipyl-CoA  (cytosol)